Citrate cycle (TCA cycle) - Neisseria flavescens
KEGG pathway nfv00020
Organism: Neisseria flavescens (Prokaryotes > Bacteria > Betaproteobacteria > Neisseria)
Derived from the reference map by orthology, which does not show that the pathway is active here.
Class: Metabolism > Carbohydrate metabolism

The citrate cycle (TCA cycle, Krebs cycle) is an important aerobic pathway for the final steps of the oxidation of carbohydrates and fatty acids. The cycle starts with acetyl-CoA, the activated form of acetate, derived from glycolysis and pyruvate oxidation for carbohydrates and from beta oxidation of fatty acids. The two-carbon acetyl group in acetyl-CoA is transferred to the four-carbon compound of oxaloacetate to form the six-carbon compound of citrate. In a series of reactions two carbons in citrate are oxidized to CO2 and the reaction pathway supplies NADH for use in the oxidative phosphorylation and other metabolic processes. The pathway also supplies important precursor metabolites including 2-oxoglutarate. At the end of the cycle the remaining four-carbon part is transformed back to oxaloacetate. According to the genome sequence data, many organisms seem to lack genes for the full cycle, but contain genes for specific segments.

Citrate cycle (TCA cycle, Krebs cycle) (module M00009, complete in this genome)
Step 1: Acetyl-CoA + Oxaloacetate <=> Citrate. Citrate + CoA <=> Acetyl-CoA + H2O + Oxaloacetate (R00351, EC 2.3.3.1). Catalysed by citrate synthase: gltA (FAH67_00975).
Step 2: Citrate <=> Isocitrate. Citrate <=> cis-Aconitate + H2O (R01325, EC 4.2.1.3). Catalysed by aconitate hydratase 2 / 2-methylisocitrate dehydratase: acnB (FAH67_01450). Then: Isocitrate <=> cis-Aconitate + H2O (R01900, EC 4.2.1.3). Catalysed by aconitate hydratase 2 / 2-methylisocitrate dehydratase: acnB. Alternatively: Citrate <=> Isocitrate (R01324, EC 4.2.1.3). Catalysed by aconitate hydratase 2 / 2-methylisocitrate dehydratase: acnB.
Step 3: Isocitrate => 2-Oxoglutarate. Isocitrate + NADP+ <=> Oxalosuccinate + NADPH + H+ (R01899, EC 1.1.1.42). Catalysed by isocitrate dehydrogenase: FAH67_05755. Then: Oxalosuccinate <=> 2-Oxoglutarate + CO2 (R00268, EC 1.1.1.42). Catalysed by isocitrate dehydrogenase: FAH67_05755. Alternatively: Isocitrate + NADP+ <=> 2-Oxoglutarate + CO2 + NADPH + H+ (R00267, EC 1.1.1.42). Catalysed by isocitrate dehydrogenase: FAH67_05755.
Step 4: 2-Oxoglutarate + Enzyme N6-(lipoyl)lysine => [Dihydrolipoyllysine-residue succinyltransferase] S-succinyldihydrolipoyllysine. 2-Oxoglutarate + Thiamin diphosphate <=> 3-Carboxy-1-hydroxypropyl-ThPP + CO2 (R00621, EC 1.2.4.2). Catalysed by 2-oxoglutarate dehydrogenase E1 component: FAH67_00980. Then: 3-Carboxy-1-hydroxypropyl-ThPP + Enzyme N6-(lipoyl)lysine <=> [Dihydrolipoyllysine-residue succinyltransferase] S-succinyldihydrolipoyllysine + Thiamin diphosphate (R03316, EC 1.2.4.2). Catalysed by 2-oxoglutarate dehydrogenase E1 component: FAH67_00980. Alternatively: 2-Oxoglutarate + Enzyme N6-(lipoyl)lysine <=> [Dihydrolipoyllysine-residue succinyltransferase] S-succinyldihydrolipoyllysine + CO2 (R01700, EC 1.2.4.2). Catalysed by 2-oxoglutarate dehydrogenase E1 component: FAH67_00980.
Step 5: [Dihydrolipoyllysine-residue succinyltransferase] S-succinyldihydrolipoyllysine <=> Succinyl-CoA + Enzyme N6-(dihydrolipoyl)lysine. Succinyl-CoA + Enzyme N6-(dihydrolipoyl)lysine <=> CoA + [Dihydrolipoyllysine-residue succinyltransferase] S-succinyldihydrolipoyllysine (R02570, EC 2.3.1.61). Catalysed by 2-oxoglutarate dehydrogenase E2 component (dihydrolipoamide succinyltransferase): odhB (FAH67_00985).
Step 6: Enzyme N6-(dihydrolipoyl)lysine <=> Enzyme N6-(lipoyl)lysine. Enzyme N6-(dihydrolipoyl)lysine + NAD+ <=> Enzyme N6-(lipoyl)lysine + NADH + H+ (R07618, EC 1.8.1.4). Catalysed by dihydrolipoyl dehydrogenase: FAH67_05435, lpdA (FAH67_00995), lpdA (FAH67_04355).
Step 7: Succinyl-CoA <=> Succinate. ATP + Succinate + CoA <=> ADP + Orthophosphate + Succinyl-CoA (R00405, EC 6.2.1.5). Catalysed by succinyl-CoA synthetase alpha subunit: sucD (FAH67_01010); succinyl-CoA synthetase beta subunit: sucC (FAH67_01005).
Step 8: Succinate <=> Fumarate. Quinone + Succinate <=> Hydroquinone + Fumarate (R02164, EC 1.3.5.1). Catalysed by succinate dehydrogenase flavoprotein subunit: sdhA (FAH67_00960); succinate dehydrogenase iron-sulfur subunit: FAH67_00965; succinate dehydrogenase cytochrome b subunit: sdhC (FAH67_00950); succinate dehydrogenase membrane anchor subunit: sdhD (FAH67_00955).
Step 9: Fumarate <=> (S)-Malate. (S)-Malate <=> Fumarate + H2O (R01082, EC 4.2.1.2). Catalysed by fumarate hydratase, class I: FAH67_02715; fumarate hydratase, class II: fumC (FAH67_01395).
Step 10: (S)-Malate => Oxaloacetate. (S)-Malate + NAD+ <=> Oxaloacetate + NADH + H+ (R00342, EC 1.1.1.37). Catalysed by malate dehydrogenase: FAH67_03625. Alternatively: (S)-Malate + Quinone <=> Oxaloacetate + Hydroquinone (R00361, EC 1.1.5.4). Catalysed by malate dehydrogenase (quinone): FAH67_10315.

Pyruvate oxidation, pyruvate => acetyl-CoA (module M00307, complete in this genome)
Step 1: Pyruvate + Thiamin diphosphate => 2-(alpha-Hydroxyethyl)thiamine diphosphate. Pyruvate + Thiamin diphosphate <=> 2-(alpha-Hydroxyethyl)thiamine diphosphate + CO2 (R00014, EC 1.2.4.1). Catalysed by pyruvate dehydrogenase E1 component: aceE (FAH67_04345).
Step 2: 2-(alpha-Hydroxyethyl)thiamine diphosphate + Enzyme N6-(lipoyl)lysine <=> [Dihydrolipoyllysine-residue acetyltransferase] S-acetyldihydrolipoyllysine + Thiamin diphosphate (R03270, EC 1.2.4.1). Catalysed by pyruvate dehydrogenase E1 component: aceE.
Step 3: [Dihydrolipoyllysine-residue acetyltransferase] S-acetyldihydrolipoyllysine <=> Acetyl-CoA + Enzyme N6-(dihydrolipoyl)lysine. Acetyl-CoA + Enzyme N6-(dihydrolipoyl)lysine <=> CoA + [Dihydrolipoyllysine-residue acetyltransferase] S-acetyldihydrolipoyllysine (R02569, EC 2.3.1.12). Catalysed by pyruvate dehydrogenase E2 component (dihydrolipoyllysine-residue acetyltransferase): aceF (FAH67_04350).
  Alternative to steps 1-3: Pyruvate => Acetyl-CoA. Pyruvate + CoA + NAD+ <=> Acetyl-CoA + CO2 + NADH + H+ (R00209, EC 1.2.1.104). Catalysed by pyruvate dehydrogenase E1 component: aceE; dihydrolipoyl dehydrogenase: FAH67_05435, lpdA; pyruvate dehydrogenase E2 component (dihydrolipoyllysine-residue acetyltransferase): aceF.
Step 4: Enzyme N6-(dihydrolipoyl)lysine <=> Enzyme N6-(lipoyl)lysine. Reaction R07618 (FAH67_05435, lpdA), as in step 6 of module M00009.

Modules complete in this genome
  Citrate cycle, first carbon oxidation, oxaloacetate => 2-oxoglutarate (M00010)
  Citrate cycle, second carbon oxidation, 2-oxoglutarate => oxaloacetate (M00011)
  Citrate cycle (TCA cycle, Krebs cycle) (M00009)
  Pyruvate oxidation, pyruvate => acetyl-CoA (M00307)
